# Platelet activation - Prionailurus viverrinus (fishing cat)
KEGG pathway pviv04611
Organism: Prionailurus viverrinus (fishing cat) (Eukaryotes > Animals > Mammals > Carnivora)
Projected from a reference pathway through KEGG orthologs, so not all of it need apply to this organism.
Class: Organismal Systems > Immune system

Interactions and regulation (reference wiring, genes placed by orthology):
  Key: -> activation, -| inhibition, => induced expression, =| repressed expression, --- binding, -+- dissociation, ..> indirect effect, -/- lost interaction, ... state change.
  Thromboxane A2 -> TBXA2R
  TBXA2R -> GNA13; GNAQ
  GNA13 -> ARHGEF1/ARHGEF12
  ARHGEF1/ARHGEF12 -> RHOA
  RHOA -> ROCK1/ROCK2
  ROCK1/ROCK2 -> PPP1CA group (PPP1CA, PPP1CC, PPP1CB, PPP1R12A) (phosphorylation)
  PPP1CA group -> 125149159 [MYL12]/125149160 [MYL12] (dephosphorylation)
  GNAQ -> PLCB4 group (PLCB4, PLCB1, PLCB2, PLCB3)
  PLCB4 group -> D-myo-Inositol 1,4,5-trisphosphate; Diacylglycerol
  D-myo-Inositol 1,4,5-trisphosphate -> ITPR1/ITPR2/ITPR3
  Diacylglycerol -> PRKCZ/PRKCI; RASGRP1/RASGRP2
  RASGRP1/RASGRP2 -> RAP1A/RAP1B
  RASGRP1/RASGRP2 -> PLA2G4A group (PLA2G4A, PLA2G4E, PLA2G4F, PLA2G4D) (indirect effect)
  RAP1A/RAP1B -> APBB1IP
  APBB1IP -> TLN1/TLN2
  TLN1/TLN2 -> ITGA2B/ITGB3
  ITGA2B/ITGB3 -> GNA13
  ITGA2B/ITGB3 --- FGA/FGB/FGG
  GNA13 -> SRC
  SRC -> ARHGAP35 (phosphorylation)
  ARHGAP35 -| RHOA
  PLA2G4A group -> Arachidonate
  PRKCZ/PRKCI -> RAP1A/RAP1B
  F2 -> F2R/F2RL3
  F2R/F2RL3 -> GNA13; GNAQ
  STIM1 -> ORAI1 (indirect effect)
  ADP -> P2RY1; P2RY12
  P2RY1 -> GNAQ
  P2RY12 -> GNAI2/GNAI1/GNAI3
  GNAI2/GNAI1/GNAI3 -> PIK3CG/PIK3R5/PIK3R6
  GNAI2/GNAI1/GNAI3 -| ADCY1 group (ADCY1, ADCY2, ADCY3, ADCY4, ADCY5, ADCY6, ADCY7, ADCY8, ADCY9)
  ADCY1 group -> 3',5'-Cyclic AMP
  3',5'-Cyclic AMP -| ITPR1/ITPR2/ITPR3
  3',5'-Cyclic AMP -> PRKACA/PRKACB
  PRKACA/PRKACB -> VASP (phosphorylation)
  VASP -> ACTG1/ACTB
  ACTG1/ACTB -> ITGA2B/ITGB3
  Calcium cation -> MYLK3 group (MYLK3, MYLK2, MYLK4, MYLK); RASGRP1/RASGRP2
  MYLK3 group -> 125149159 [MYL12]/125149160 [MYL12] (phosphorylation)
  FERMT3 -> ITGA2B/ITGB3
  COL1A1/COL1A2/COL3A1 -> GP6; ITGA2/ITGB1
  GP6 --- LYN; FYN; FCER1G
  FCER1G --- SYK
  FCER1G -> PIK3CD group (PIK3CD, PIK3CB, PIK3CA, PIK3R2, PIK3R1, PIK3R3)
  PIK3CD group -> the complex of LCP2 + BTK + PLCG2; AKT2/AKT3/AKT1 (indirect effect)
  AKT2/AKT3/AKT1 -> NOS3 (phosphorylation)
  NOS3 -> Nitric oxide
  Nitric oxide -> GUCY1A1 group (GUCY1A1, GUCY1A2, GUCY1B1, 125163498 [GUCY1B])
  GUCY1A1 group -> 3',5'-Cyclic GMP
  3',5'-Cyclic GMP -> PRKG1/PRKG2
  PRKG1/PRKG2 -> MAPK14 group (MAPK14, MAPK13, MAPK12, MAPK11)
  MAPK14 group -> MAPK1/MAPK3
  MAPK1/MAPK3 -> PLA2G4A group (indirect effect)
  FYN -> FCER1G (phosphorylation)
  LYN -> FCER1G (phosphorylation)
  ITGA2/ITGB1 -> PIK3CD group
  Prostaglandin I2 -> PTGIR
  PTGIR -> GNAS/125161530 [GNAS]
  GNAS/125161530 [GNAS] -> ADCY1 group
  Phosphatidylinositol-3,4,5-trisphosphate -> RASGRP1/RASGRP2; AKT2/AKT3/AKT1
  SYK -> PLCG2
  PLCG2 -> D-myo-Inositol 1,4,5-trisphosphate; Diacylglycerol
  ADAMTS13 -| VWF
  VWF -> the complex of GP1BA + GP1BB + GP9 + GP5
  the complex of GP1BA + GP1BB + GP9 + GP5 --- LYN
  the complex of GP1BA + GP1BB + GP9 + GP5 -> PIK3CD group
  PTGS1 -> Prostaglandin H2; Prostaglandin G2
  TBXAS1 -> Thromboxane A2

Genes:
  PTGS1 (125150497): prostaglandin-endoperoxide synthase 1 [K00509; EC 1.14.99.1]
  MYLK3 (125153739): myosin light chain kinase 3 isoform X1 [K00907; EC 2.7.11.18]
  MYLK2 (125162472): myosin light chain kinase 2, skeletal/cardiac muscle [K00907; EC 2.7.11.18]
  MYLK4 (125166408): myosin light chain kinase family member 4 [K00907; EC 2.7.11.18]
  MYLK (125174822): myosin light chain kinase, smooth muscle isoform X1 [K00907; EC 2.7.11.18]
  PIK3CD (125172980): phosphatidylinositol 4,5-bisphosphate 3-kinase catalytic subunit delta isoform isoform X1 [K00922; EC 2.7.1.153]
  PIK3CB (125174838): phosphatidylinositol 4,5-bisphosphate 3-kinase catalytic subunit beta isoform [K00922; EC 2.7.1.153]
  PIK3CA (125175184): phosphatidylinositol 4,5-bisphosphate 3-kinase catalytic subunit alpha isoform [K00922; EC 2.7.1.153]
  F2 (125176544): prothrombin [K01313; EC 3.4.21.5]
  TBXAS1 (125157717): thromboxane-A synthase [K01832; EC 5.3.99.5]
  PIK3R2 (125150373): phosphatidylinositol 3-kinase regulatory subunit beta [K02649]
  PIK3R1 (125161995): phosphatidylinositol 3-kinase regulatory subunit alpha isoform X1 [K02649]
  PIK3R3 (125172124): phosphatidylinositol 3-kinase regulatory subunit gamma isoform X1 [K02649]
  VWF (125170119): von Willebrand factor [K03900]
  FGA (125164065): fibrinogen alpha chain [K03903]
  FGB (125164145): fibrinogen beta chain [K03904]
  FGG (125163970): fibrinogen gamma chain [K03905]
  F2R (125158892): proteinase-activated receptor 1 [K03914]
  F2RL3 (125152633): proteinase-activated receptor 4 isoform X1 [K04236]
  PTGIR (125153014): prostacyclin receptor [K04263]
  TBXA2R (125161210): thromboxane A2 receptor [K04264]
  P2RY1 (125175610): P2Y purinoceptor 1 [K04270]
  P2RY12 (125174989): P2Y purinoceptor 12 [K04298]
  PRKACA (125160305): cAMP-dependent protein kinase catalytic subunit alpha isoform X1 [K04345; EC 2.7.11.11]
  PRKACB (125172461): cAMP-dependent protein kinase catalytic subunit beta isoform X1 [K04345; EC 2.7.11.11]
  RASGRP1 (125167681): RAS guanyl-releasing protein 1 [K04350]
  RAP1A (125172327): ras-related protein Rap-1A isoform X1 [K04353]
  MAPK1 (125149069): mitogen-activated protein kinase 1 [K04371; EC 2.7.11.24]
  MAPK3 (125154521): mitogen-activated protein kinase 3 isoform X1 [K04371; EC 2.7.11.24]
  MAPK14 (125165418): mitogen-activated protein kinase 14 isoform X1 [K04441; EC 2.7.11.24]
  MAPK13 (125166301): mitogen-activated protein kinase 13 isoform X1 [K04441; EC 2.7.11.24]
  MAPK12 (125170093): mitogen-activated protein kinase 12 [K04441; EC 2.7.11.24]
  MAPK11 (125170095): mitogen-activated protein kinase 11 [K04441; EC 2.7.11.24]
  AKT2 (125152911): RAC-beta serine/threonine-protein kinase isoform X1 [K04456; EC 2.7.11.1]
  AKT3 (125155304): RAC-gamma serine/threonine-protein kinase isoform X1 [K04456; EC 2.7.11.1]
  AKT1 (125167750): RAC-alpha serine/threonine-protein kinase [K04456; EC 2.7.11.1]
  RHOA (125151867): transforming protein RhoA [K04513]
  ROCK1 (125148757): rho-associated protein kinase 1 isoform X1 [K04514; EC 2.7.11.39]
  GNAI2 (125157897): guanine nucleotide-binding protein G(i) subunit alpha-2 [K04630]
  GNAI1 (125160707): guanine nucleotide-binding protein G(i) subunit alpha-1 isoform X1 [K04630]
  GNAI3 (125171553): guanine nucleotide-binding protein G(i) subunit alpha-3 [K04630]
  125161530: neuroendocrine secretory protein 55 [K04632]
  GNAS (125161813): guanine nucleotide-binding protein G(s) subunit alpha isoforms XLas isoform X1 [K04632]
  GNAQ (125150317): guanine nucleotide-binding protein G(q) subunit alpha [K04634]
  GNA13 (125151400): guanine nucleotide-binding protein subunit alpha-13 isoform X1 [K04639]
  ITPR1 (125160881): inositol 1,4,5-triphosphate receptor type 1 [K04958]
  ITPR2 (125169550): inositol 1,4,5-triphosphate receptor type 2 [K04959]
  ITPR3 (125165400): inositol 1,4,5-triphosphate receptor type 3 [K04960]
  ACTG1 (125151565): actin, cytoplasmic 2 [K05692]
  ACTB (125154076): actin, cytoplasmic 1 [K05692]
  FYN (125165365): tyrosine-protein kinase Fyn isoform X1 [K05703; EC 2.7.10.2]
  SRC (125162234): proto-oncogene tyrosine-protein kinase Src [K05704; EC 2.7.10.2]
  ITGB1 (125170118): integrin beta-1 [K05719]
  ARHGAP35 (125152865): rho GTPase-activating protein 35 [K05732]
  LYN (125156741): tyrosine-protein kinase Lyn isoform X1 [K05854; EC 2.7.10.2]
  SYK (125149842): tyrosine-protein kinase SYK isoform X1 [K05855; EC 2.7.10.2]
  PLCB4 (125162218): 1-phosphatidylinositol 4,5-bisphosphate phosphodiesterase beta-4 isoform X1 [K05858; EC 3.1.4.11]
  PLCB1 (125162435): 1-phosphatidylinositol 4,5-bisphosphate phosphodiesterase beta-1 isoform X1 [K05858; EC 3.1.4.11]
  PLCB2 (125167322): 1-phosphatidylinositol 4,5-bisphosphate phosphodiesterase beta-2 isoform X1 [K05858; EC 3.1.4.11]
  PLCB3 (125177240): 1-phosphatidylinositol 4,5-bisphosphate phosphodiesterase beta-3 isoform X1 [K05858; EC 3.1.4.11]
  PLCG2 (125152537): 1-phosphatidylinositol 4,5-bisphosphate phosphodiesterase gamma-2 [K05859; EC 3.1.4.11]
  PRKCI (125175235): protein kinase C iota type isoform X1 [K06069; EC 2.7.11.13]
  COL1A1 (125158627): collagen alpha-1(I) chain isoform X1 [K06236]
  COL1A2 (125161150): collagen alpha-2(I) chain [K06236]
  GP5 (125175695): platelet glycoprotein V [K06260]
  GP1BA (125151819): platelet glycoprotein Ib alpha chain [K06261]
  GP1BB (125149539): platelet glycoprotein Ib beta chain [K06262]
  GP9 (125160215): platelet glycoprotein IX [K06263]
  GP6 (125153665): platelet glycoprotein VI [K06264]
  PPP1CA (125147138): serine/threonine-protein phosphatase PP1-alpha catalytic subunit [K06269; EC 3.1.3.16]
  PPP1CC (125149178): serine/threonine-protein phosphatase PP1-gamma catalytic subunit [K06269; EC 3.1.3.16]
  PPP1CB (125161644): serine/threonine-protein phosphatase PP1-beta catalytic subunit [K06269; EC 3.1.3.16]
  PPP1R12A (125169821): protein phosphatase 1 regulatory subunit 12A isoform X1 [K06270]
  TLN1 (125150361): talin-1 isoform X1 [K06271]
  TLN2 (125168191): talin-2 isoform X1 [K06271]
  VASP (125152500): vasodilator-stimulated phosphoprotein isoform X1 [K06274]
  ITGA2B (125158705): integrin alpha-IIb isoform X1 [K06476]
  ITGA2 (125172671): integrin alpha-2 isoform X1 [K06481]
  ITGB3 (125152049): integrin beta-3 [K06493]
  LCP2 (125160578): lymphocyte cytosolic protein 2 [K07361]
  BTK (125156915): tyrosine-protein kinase BTK isoform X1 [K07370; EC 2.7.10.2]
  PRKG1 (125147777): cGMP-dependent protein kinase 1 isoform X1 [K07376; EC 2.7.11.12]
  ARHGEF12 (125176386): rho guanine nucleotide exchange factor 12 isoform X1 [K07532]
  RAP1B (125169828): ras-related protein Rap-1b [K07836]
  FCER1G (125155133): high affinity immunoglobulin epsilon receptor subunit gamma [K07983]
  ADCY1 (125160918): adenylate cyclase type 1 [K08041; EC 4.6.1.1]
  ADCY2 (125170902): adenylate cyclase type 2 isoform X1 [K08042; EC 4.6.1.1]
  ADCY3 (125162135): adenylate cyclase type 3 isoform X1 [K08043; EC 4.6.1.1]
  ADCY4 (125167442): adenylate cyclase type 4 isoform X1 [K08044; EC 4.6.1.1]
  ADCY5 (125174584): adenylate cyclase type 5 [K08045; EC 4.6.1.1]
  ADCY6 (125171196): adenylate cyclase type 6 isoform X1 [K08046; EC 4.6.1.1]
  ADCY7 (125153013): adenylate cyclase type 7 isoform X1 [K08047; EC 4.6.1.1]
  ADCY8 (125156381): adenylate cyclase type 8 [K08048; EC 4.6.1.1]
  ADCY9 (125154541): adenylate cyclase type 9 [K08049; EC 4.6.1.1]
  SNAP23 (125168202): synaptosomal-associated protein 23 [K08508]
  VAMP8 (125162657): vesicle-associated membrane protein 8 [K08512]
  ADAMTS13 (125150198): a disintegrin and metalloproteinase with thrombospondin motifs 13 [K08627; EC 3.4.24.87]
  GUCY1A1 (125163592): guanylate cyclase soluble subunit alpha-1 [K12318; EC 4.6.1.2]
  GUCY1A2 (125176484): guanylate cyclase soluble subunit alpha-2 isoform X1 [K12318; EC 4.6.1.2]
  125163498: guanylate cyclase soluble subunit beta-2-like [K12319; EC 4.6.1.2]
  GUCY1B1 (125164077): guanylate cyclase soluble subunit beta-1 [K12319; EC 4.6.1.2]
  ARHGEF1 (125152627): rho guanine nucleotide exchange factor 1 isoform X1 [K12330]
  RASGRP2 (125147101): RAS guanyl-releasing protein 2 isoform X1 [K12361]
  125149159: myosin regulatory light polypeptide 9 [K12757]
  125149160: myosin regulatory light chain 12B [K12757]
  NOS3 (125154173): nitric oxide synthase, endothelial isoform X1 [K13242; EC 1.14.13.39]
  ORAI1 (125149700): calcium release-activated calcium channel protein 1 [K16056]
  STIM1 (125176362): stromal interaction molecule 1 isoform X1 [K16059]
  PLA2G4A (125155750): cytosolic phospholipase A2 [K16342; EC 3.1.1.4]
  PLA2G4E (125167867): cytosolic phospholipase A2 epsilon [K16342; EC 3.1.1.4]
  PLA2G4F (125168236): cytosolic phospholipase A2 zeta [K16342; EC 3.1.1.4]
  PLA2G4D (125168350): cytosolic phospholipase A2 delta [K16342; EC 3.1.1.4]
  FERMT3 (125176575): fermitin family homolog 3 [K17084]
  ROCK2 (125158293): rho-associated protein kinase 2 isoform X1 [K17388; EC 2.7.11.39]
  APBB1IP (125170059): amyloid beta A4 precursor protein-binding family B member 1-interacting protein [K17704]
  PRKCZ (125172978): protein kinase C zeta type [K18952; EC 2.7.11.13]
  PRKG2 (125163996): cGMP-dependent protein kinase 2 isoform X1 [K19477; EC 2.7.11.12]
  COL3A1 (125172432): collagen alpha-1(III) chain [K19720]
  PIK3CG (125160243): phosphatidylinositol 4,5-bisphosphate 3-kinase catalytic subunit gamma isoform isoform X1 [K21289; EC 2.7.1.153]
  PIK3R5 (125151482): phosphoinositide 3-kinase regulatory subunit 5 isoform X1 [K21290]
  PIK3R6 (125151856): phosphoinositide 3-kinase regulatory subunit 6 isoform X1 [K21290]
